RNA processing > RNA modification > mRNA methylation > N6-methyladenosine methylation reading
Arabidopsis thaliana, MapMan bin assignment (MapMan store resource 532)

Identifier: 16.2.5.2
Parent bin: RNA processing > RNA modification > mRNA methylation
Child terms with annotated genes: RNA processing > RNA modification > mRNA methylation > N6-methyladenosine methylation reading > methylation reader (ECT) (11)

RNA processing > RNA modification > mRNA methylation > N6-methyladenosine methylation reading > methylation reader (ECT) (11):
- ECT9 (evolutionarily conserved C-terminal region 9)
- ECT4 (evolutionarily conserved C-terminal region 4)
- ECT7 (evolutionarily conserved C-terminal region 7)
- ECT11 (evolutionarily conserved C-terminal region 11)
- ECT1 (evolutionarily conserved C-terminal region 1)
- ECT3 (evolutionarily conserved C-terminal region 3)
- ECT6 (evolutionarily conserved C-terminal region 6)
- ECT2 (evolutionarily conserved C-terminal region 2)
- ECT10 (evolutionarily conserved C-terminal region 10)
- ECT8 (evolutionarily conserved C-terminal region 8)
- ECT5 (evolutionarily conserved C-terminal region 5)
